A KEGG organism pathway
Organism: Staphylococcus schweitzeri (Prokaryotes > Bacteria > Bacilli > Staphylococcus)
Derived from the reference map by orthology, which does not show that the pathway is active here.

Reactions
* 3-[(3aS,4S,5R,7aS)-5-Hydroxy-7a-methyl-1-oxooctahydro-1H-inden-4-yl]-3-oxopropanoyl-CoA => Acetyl-CoA + (3aS,4S,5R,7aS)-5-Hydroxy-7a-methyl-1-oxooctahydro-1H-indene-4-carboxyl-CoA. 3-[(3aS,4S,5R,7aS)-5-Hydroxy-7a-methyl-1-oxooctahydro-1H-inden-4-yl]-3-oxopropanoyl-CoA + CoA <=> (3aS,4S,5R,7aS)-5-Hydroxy-7a-methyl-1-oxooctahydro-1H-indene-4-carboxyl-CoA + Acetyl-CoA (R13479, EC 2.3.1.16). Catalysed by acetyl-CoA acyltransferase: thlA (NCTC13712_00177).
* 9-Carboxy-6-methyl-3,7-dioxononanoyl-CoA => Acetyl-CoA + 7-Carboxy-4-methyl-5-oxoheptanoyl-CoA. 9-Carboxy-6-methyl-3,7-dioxononanoyl-CoA + CoA <=> 7-Carboxy-4-methyl-5-oxoheptanoyl-CoA + Acetyl-CoA (R13483, EC 2.3.1.16). Catalysed by acetyl-CoA acyltransferase: thlA.
* 3,24-Dioxocholest-4-en-26-oyl-CoA => Propanoyl-CoA + 3-Oxochol-4-en-24-oyl-CoA. 3,24-Dioxocholest-4-en-26-oyl-CoA + CoA <=> 3-Oxochol-4-en-24-oyl-CoA + Propanoyl-CoA (R13467, EC 2.3.1.16). Catalysed by acetyl-CoA acyltransferase: thlA.
* 3,22-Dioxochol-4-en-24-oyl-CoA => Acetyl-CoA + 3-Oxopregnene-20-carboxyl-CoA. 3,22-Dioxochol-4-en-24-oyl-CoA + CoA <=> 3-Oxopregnene-20-carboxyl-CoA + Acetyl-CoA (R13471, EC 2.3.1.16). Catalysed by acetyl-CoA acyltransferase: thlA.

This pathway is Steroid degradation - Staphylococcus schweitzeri.
KEGG pathway ssh00984
Class: Metabolism > Xenobiotics biodegradation and metabolism
